Organism: Mycolicibacterium aromaticivorans JS19b1 = JCM 16368. Proteins placed by automatic annotation (unreviewed entries).

Sub-pathway: L-valine from pyruvate
Step 1 of 4: acetolactate synthase (EC 2.2.1.6). Genes: Y900_003835 (A0A064CBT2), Y900_003840 (A0A064CCM7), Y900_005865 (A0A064CIA8), Y900_010195 (A0A064CKT5), Y900_021925 (A0A064CMC8), Y900_024800 (A0A064CNA2)
  2 pyruvate + H(+) = (2S)-2-acetolactate + CO2 [RHEA:25249]
Step 2 of 4: ketol-acid reductoisomerase (NADP(+)) (EC 1.1.1.86); ketol-acid reductoisomerase [NAD(P)(+)] (EC 1.1.1.383). Genes: ilvC (Y900_003830, A0A064CH78)
  (2R)-2,3-dihydroxy-3-methylbutanoate + NADP(+) = (2S)-2-acetolactate + NADPH + H(+) [RHEA:22068]
  (2R,3R)-2,3-dihydroxy-3-methylpentanoate + NADP(+) = (S)-2-ethyl-2-hydroxy-3-oxobutanoate + NADPH + H(+) [RHEA:13493]
Step 3 of 4: dihydroxy-acid dehydratase (EC 4.2.1.9). Genes: ilvD (Y900_014480, A0A064CMS0)
  (2R)-2,3-dihydroxy-3-methylbutanoate = 3-methyl-2-oxobutanoate + H2O [RHEA:24809]
  (2R,3R)-2,3-dihydroxy-3-methylpentanoate = (S)-3-methyl-2-oxopentanoate + H2O [RHEA:27694]
Step 4 of 4: branched-chain-amino-acid transaminase (EC 2.6.1.42). Genes: Y900_023240 (A0A064CSU0)
  L-leucine + 2-oxoglutarate = 4-methyl-2-oxopentanoate + L-glutamate [RHEA:18321]
  L-valine + 2-oxoglutarate = 3-methyl-2-oxobutanoate + L-glutamate [RHEA:24813]
  L-isoleucine + 2-oxoglutarate = (S)-3-methyl-2-oxopentanoate + L-glutamate [RHEA:24801]

Pathway: L-valine biosynthesis (amino-acid biosynthesis) in Mycolicibacterium aromaticivorans JS19b1 = JCM 16368.
